Lipoprotein biosynthesis (signal peptide cleavage) in Enteroscipio rubneri

Class: Protein modification. Proteins placed by automatic annotation (unreviewed entries).

Other members. Genes: lspA (C2L71_04480, A0A2K2UCN1)
